Glycolysis in Auxenochlorella protothecoides

Class: Carbohydrate degradation. Proteins placed by automatic annotation (unreviewed entries).

Sub-pathway: D-glyceraldehyde 3-phosphate and glycerone phosphate from D-glucose
Step 1 of 4: hexokinase (EC 2.7.1.1). Genes: F751_3201 (A0A087SFH9)
  a D-hexose + ATP = a D-hexose 6-phosphate + ADP + H(+) [RHEA:22740]
  D-fructose + ATP = D-fructose 6-phosphate + ADP + H(+) [RHEA:16125]
Step 2 of 4: glucose-6-phosphate isomerase (EC 5.3.1.9). Genes: pgi (F751_2400, A0A087SG29), pgi (F751_2229, A0A087SLN8)
  alpha-D-glucose 6-phosphate = beta-D-fructose 6-phosphate [RHEA:11816]
Step 3 of 4: diphosphate--fructose-6-phosphate 1-phosphotransferase (EC 2.7.1.90). Genes: PFP-BETA (F751_5507, A0A087STU7)
  beta-D-fructose 6-phosphate + diphosphate = beta-D-fructose 1,6-bisphosphate + phosphate + H(+) [RHEA:13613]
Step 3 of 4: 6-phosphofructokinase (EC 2.7.1.11). Genes: F751_0280 (A0A087SS35)
  beta-D-fructose 6-phosphate + ATP = beta-D-fructose 1,6-bisphosphate + ADP + H(+) [RHEA:16109]
Step 4 of 4: fructose-bisphosphate aldolase (EC 4.1.2.13). Genes: F751_5518 (A0A087SAQ5), F751_6011 (A0A087SCK3)
  beta-D-fructose 1,6-bisphosphate = D-glyceraldehyde 3-phosphate + dihydroxyacetone phosphate [RHEA:14729]

Sub-pathway: pyruvate from D-glyceraldehyde 3-phosphate
Step 3 of 5: phosphoglycerate mutase (2,3-diphosphoglycerate-dependent) (EC 5.4.2.11); phosphoglycerate mutase (2,3-diphosphoglycerate-independent) (EC 5.4.2.12). Genes: F751_5143 (A0A087SEZ7), F751_1819 (A0A087SGT6)
  (2R)-2-phosphoglycerate = (2R)-3-phosphoglycerate [RHEA:15901]
Step 5 of 5: pyruvate kinase (EC 2.7.1.40). Genes: F751_4165 (A0A087SJK9), F751_0751 (A0A087SM65), F751_1291 (A0A087SN14), F751_3558 (A0A087SSM4), F751_1646 (A0A087SU66)
  pyruvate + ATP = phosphoenolpyruvate + ADP + H(+) [RHEA:18157]

Not placed at a step:
Other members. Genes: F751_0169 (A0A087S9L8), F751_2691 (A0A087SL69), F751_3282 (A0A087SRX1)
